A KEGG organism pathway
Organism: Paramixta manurensis (Prokaryotes > Bacteria > Enterobacteria > Paramixta)
Genes are placed on KEGG's reference pathway by orthology. The organism may not use every step.

Reaction sequence 1:
Step 1: L-Aspartate => 4-Phospho-L-aspartate. ATP + L-Aspartate <=> ADP + 4-Phospho-L-aspartate (R00480, EC 2.7.2.4). Catalysed by aspartate kinase: PMPD1_4036; bifunctional aspartokinase / homoserine dehydrogenase 1: PMPD1_0793; bifunctional aspartokinase / homoserine dehydrogenase 2: PMPD1_4101.
Step 2: 4-Phospho-L-aspartate => L-Aspartate 4-semialdehyde. L-Aspartate 4-semialdehyde + Orthophosphate + NADP+ <=> 4-Phospho-L-aspartate + NADPH + H+ (R02291, EC 1.2.1.11). Catalysed by aspartate-semialdehyde dehydrogenase: PMPD1_0292.
Step 3: L-Aspartate 4-semialdehyde <=> L-Homoserine. L-Homoserine + NAD+ <=> L-Aspartate 4-semialdehyde + NADH + H+ (R01773, EC 1.1.1.3). Catalysed by bifunctional aspartokinase / homoserine dehydrogenase 1: PMPD1_0793; bifunctional aspartokinase / homoserine dehydrogenase 2: PMPD1_4101. Alternatively: L-Homoserine + NADP+ <=> L-Aspartate 4-semialdehyde + NADPH + H+ (R01775, EC 1.1.1.3). Catalysed by bifunctional aspartokinase / homoserine dehydrogenase 1: PMPD1_0793; bifunctional aspartokinase / homoserine dehydrogenase 2: PMPD1_4101.
Step 4: L-Homoserine => O-Phospho-L-homoserine. ATP + L-Homoserine <=> ADP + O-Phospho-L-homoserine (R01771, EC 2.7.1.39). Catalysed by homoserine kinase: PMPD1_0794.
Step 5: O-Phospho-L-homoserine => L-Threonine. O-Phospho-L-homoserine + H2O <=> L-Threonine + Orthophosphate (R01466, EC 4.2.3.1). Catalysed by threonine synthase: PMPD1_0795.

Reaction sequence 2:
Step 1: 3-Phospho-D-glycerate <=> 3-Phosphonooxypyruvate. 3-Phospho-D-glycerate + NAD+ <=> 3-Phosphonooxypyruvate + NADH + H+ (R01513, EC 1.1.1.95). Catalysed by D-3-phosphoglycerate dehydrogenase / 2-oxoglutarate reductase: PMPD1_0569, PMPD1_3630.
Step 2: 3-Phosphonooxypyruvate <=> O-Phospho-L-serine. O-Phospho-L-serine + 2-Oxoglutarate <=> 3-Phosphonooxypyruvate + L-Glutamate (R04173, EC 2.6.1.52). Catalysed by phosphoserine aminotransferase: PMPD1_1653.
Step 3: O-Phospho-L-serine => L-Serine. O-Phospho-L-serine + H2O <=> L-Serine + Orthophosphate (R00582, EC 3.1.3.3). Catalysed by phosphoserine phosphatase: PMPD1_0766.

Reaction sequence 3:
Step 1: Choline => Betaine aldehyde. Choline + Acceptor <=> Betaine aldehyde + Reduced acceptor (R01025, EC 1.1.99.1). Catalysed by choline dehydrogenase: PMPD1_2129.
Step 2: Betaine aldehyde => Betaine. Betaine aldehyde + NAD+ + H2O <=> Betaine + NADH + 2 H+ (R02565, EC 1.2.1.8). Catalysed by betaine-aldehyde dehydrogenase: PMPD1_2128. Alternatively: Betaine aldehyde + NADP+ + H2O <=> Betaine + NADPH + 2 H+ (R02566, EC 1.2.1.8). Catalysed by betaine-aldehyde dehydrogenase: PMPD1_2128.

Reaction sequence 4:
Step 1: Glycine + Lipoylprotein <=> [Protein]-S8-aminomethyldihydrolipoyllysine + CO2 (R03425, EC 1.4.4.2). Catalysed by glycine cleavage system P protein (glycine dehydrogenase): PMPD1_3621.
Step 2: [Protein]-S8-aminomethyldihydrolipoyllysine + Tetrahydrofolate <=> Dihydrolipoylprotein + 5,10-Methylenetetrahydrofolate + Ammonia (R04125, EC 2.1.2.10). Catalysed by glycine cleavage system T protein (aminomethyltransferase): PMPD1_3623.
Step 3: Dihydrolipoylprotein => Lipoylprotein. Dihydrolipoylprotein + NAD+ <=> Lipoylprotein + NADH + H+ (R03815, EC 1.8.1.4). Catalysed by dihydrolipoyl dehydrogenase: PMPD1_0891.
Step 4: From the substrate of step 2: Glycine + Tetrahydrofolate => Ammonia + 5,10-Methylenetetrahydrofolate. Glycine + Tetrahydrofolate + NAD+ <=> 5,10-Methylenetetrahydrofolate + Ammonia + CO2 + NADH + H+ (R01221, EC 1.4.1.27). Catalysed by glycine cleavage system P protein (glycine dehydrogenase): PMPD1_3621; dihydrolipoyl dehydrogenase: PMPD1_0891; glycine cleavage system T protein (aminomethyltransferase): PMPD1_3623; glycine cleavage system H protein: PMPD1_3622.

Further reactions:
Glycine <=> L-Serine. 5,10-Methylenetetrahydrofolate + Glycine + H2O <=> Tetrahydrofolate + L-Serine (R00945, EC 2.1.2.1). Catalysed by glycine hydroxymethyltransferase: PMPD1_3320.
L-Serine => Pyruvate. L-Serine <=> Pyruvate + Ammonia (R00220, EC 4.3.1.17, 4.3.1.19). Catalysed by L-serine dehydratase: PMPD1_2418; threonine dehydratase: PMPD1_4279.
L-2,4-Diaminobutanoate => 1,3-Diaminopropane. L-2,4-Diaminobutanoate <=> 1,3-Diaminopropane + CO2 (R07650, EC 4.1.1.86). Catalysed by L-2,4-diaminobutyrate decarboxylase: PMPD1_2538.
L-Threonine <=> Glycine. L-Threonine <=> Glycine + Acetaldehyde (R00751, EC 4.1.2.48). Catalysed by threonine aldolase: PMPD1_1626.
Glycine <=> L-2-Amino-3-oxobutanoic acid. Acetyl-CoA + Glycine <=> CoA + L-2-Amino-3-oxobutanoic acid (R00371, EC 2.3.1.29). Catalysed by glycine C-acetyltransferase: PMPD1_4142.
Glycine <=> L-Allothreonine. L-Allothreonine <=> Glycine + Acetaldehyde (R06171, EC 4.1.2.48). Catalysed by threonine aldolase: PMPD1_1626.
L-Allothreonine => L-2-Amino-3-oxobutanoic acid. L-Allothreonine + NADP+ <=> L-2-Amino-3-oxobutanoic acid + NADPH + H+ (R10851, EC 1.1.1.381). Catalysed by 3-hydroxy acid dehydrogenase / malonic semialdehyde reductase: PMPD1_2166.
L-Threonine => 2-Oxobutanoate. L-Threonine <=> 2-Oxobutanoate + Ammonia (R00996, EC 4.3.1.19). Catalysed by threonine dehydratase: PMPD1_4279.
L-Threonine => L-2-Amino-3-oxobutanoic acid. L-Threonine + NAD+ <=> L-2-Amino-3-oxobutanoic acid + NADH + H+ (R01465, EC 1.1.1.103). Catalysed by threonine 3-dehydrogenase: PMPD1_4141.
L-Serine <=> D-Serine (R00589, EC 5.1.1.10). Catalysed by amino-acid racemase: PMPD1_3606.
L-Serine => Phosphatidylserine. CDP-diacylglycerol + L-Serine <=> CMP + Phosphatidylserine (R01800, EC 2.7.8.8). Catalysed by CDP-diacylglycerol---serine O-phosphatidyltransferase: PMPD1_3411.
L-Serine => L-Tryptophan. L-Serine + Indoleglycerol phosphate <=> L-Tryptophan + D-Glyceraldehyde 3-phosphate + H2O (R02722, EC 4.2.1.20). Catalysed by tryptophan synthase alpha chain: PMPD1_2351; tryptophan synthase beta chain: PMPD1_2350.
D-Glycerate <=> Hydroxypyruvate. D-Glycerate + NAD+ <=> Hydroxypyruvate + NADH + H+ (R01388, EC 1.1.1.81). Catalysed by glyoxylate/hydroxypyruvate/2-ketogluconate reductase: PMPD1_0037; glyoxylate/hydroxypyruvate reductase: PMPD1_1907.
D-Glycerate <=> Hydroxypyruvate. D-Glycerate + NADP+ <=> Hydroxypyruvate + NADPH + H+ (R01392, EC 1.1.1.79, 1.1.1.81). Catalysed by glyoxylate/hydroxypyruvate/2-ketogluconate reductase: PMPD1_0037; glyoxylate/hydroxypyruvate reductase: PMPD1_1907.
D-Glycerate => 2-Phospho-D-glycerate. D-Glycerate + ATP <=> 2-Phospho-D-glycerate + ADP (R08572, EC 2.7.1.165). Catalysed by glycerate 2-kinase: PMPD1_3547.
2-Phospho-D-glycerate <=> 3-Phospho-D-glycerate (R01518, EC 5.4.2.11, 5.4.2.12). Catalysed by 2,3-bisphosphoglycerate-dependent phosphoglycerate mutase: PMPD1_1475, PMPD1_4320; 2,3-bisphosphoglycerate-independent phosphoglycerate mutase: PMPD1_4138; 2,3-bisphosphoglycerate-dependent phosphoglycerate mutase: PMPD1_0788.

This pathway is Glycine, serine and threonine metabolism - Paramixta manurensis.
KEGG pathway pmak00260
Class: Metabolism > Amino acid metabolism

Serine is derived from 3-phospho-D-glycerate, an intermediate of glycolysis, and glycine is derived from serine. Threonine is an essential amino acid, which animals cannot synthesize. In bacteria and plants, threonine is derived from aspartate.

Modules complete in this genome:
Serine biosynthesis, glycerate-3P => serine (M00020)
Threonine biosynthesis, aspartate => homoserine => threonine (M00018)
Betaine biosynthesis, choline => betaine (M00555)
Glycine cleavage system (M00621)
